One subsystem of Gut microbiome atlas model msp_0895, a genome-scale metabolic model of Acetobacter sp. CAG:977 (metagenomic species pangenome msp_0895): 6 reactions.
The model file names no subsystems; reactions are grouped by the subsystem or pathway that their identifiers have in BiGG, VMH, KEGG or MetaCyc, so a group may be only a fragment of its pathway.

- H2O + Sucrose -> D-Glucose + D-Fructose in the cytosol. alpha-D-Glucoside glucohydrolase (EC 3.2.1.20, 3.2.1.26, 3.2.1.48), no gene assigned.
- ATP + Galactose -> ADP + D-Galactose 1-phosphate in the cytosol. ATP:D-galactose 1-phosphotransferase (EC 2.7.1.6), no gene assigned.
- UDP-glucose + D-Galactose 1-phosphate <-> UDP-galactose + Glucose-1-phosphate in the cytosol. UDPglucose:alpha-D-galactose-1-phosphate uridylyltransferase (EC 2.7.7.12), no gene assigned.
- H2O + Melitose -> D-Fructose + Melibiose in the cytosol. Raffinose fructohydrolase (EC 3.2.1.26), no gene assigned.
- ATP + D-Tagatose 6-phosphate -> ADP + D-Tagatose 1,6-biphosphate in the cytosol. ATP:D-tagatose-6-phosphate 1-phosphotransferase (EC 2.7.1.11, 2.7.1.144, 2.7.1.145, 2.7.1.56), no gene assigned.
- H2O + Stachyose -> D-Fructose + Manninotriose in the cytosol. Stachyose fructohydrolase (EC 3.2.1.26), no gene assigned.

Subsystem: Galactose metabolism